Pentose phosphate pathway in Micromonospora lupini str. Lupac 08

Class: Carbohydrate degradation. Proteins placed by automatic annotation (unreviewed entries).

Sub-pathway: D-glyceraldehyde 3-phosphate and beta-D-fructose 6-phosphate from D-ribose 5-phosphate and D-xylulose 5-phosphate (non-oxidative stage)
Step 2 of 3: transaldolase (EC 2.2.1.2). Genes: tal (MILUP08_44955, I0L8C8)
  D-sedoheptulose 7-phosphate + D-glyceraldehyde 3-phosphate = D-erythrose 4-phosphate + beta-D-fructose 6-phosphate [RHEA:17053]

Sub-pathway: D-ribulose 5-phosphate from D-glucose 6-phosphate (oxidative stage)
Step 1 of 3: glucose-6-phosphate dehydrogenase (NADP(+)) (EC 1.1.1.49); glucose-6-phosphate dehydrogenase [NAD(P)(+)] (EC 1.1.1.363). Genes: zwf (MILUP08_43634, I0L4H6), zwf (MILUP08_44957, I0L8D0)
  D-glucose 6-phosphate + NADP(+) = 6-phospho-D-glucono-1,5-lactone + NADPH + H(+) [RHEA:15841]
Step 2 of 3: 6-phosphogluconolactonase (EC 3.1.1.31). Genes: pgl (MILUP08_44959, I0L8D2)
  6-phospho-D-glucono-1,5-lactone + H2O = 6-phospho-D-gluconate + H(+) [RHEA:12556]
Step 3 of 3: phosphogluconate dehydrogenase (NADP(+)-dependent, decarboxylating) (EC 1.1.1.44). Genes: gnd (MILUP08_45594, I0LA63)
  6-phospho-D-gluconate + NADP(+) = D-ribulose 5-phosphate + CO2 + NADPH [RHEA:10116]
